Organism: Nitrosophilus alvini EPR55-1, genome GCF_015100395.1 (Campylobacterota); 13 of 15 orthologous groups of one pathway present.

- NuoB, NADH:ubiquinone oxidoreductase 20 kD subunit (chain B) or related Fe-S oxidoreductase (COG0377; EC 7.1.1.2): EPR_RS01350 (WP_200763316.1, 169 aa)
  a ubiquinone + NADH + 5 H(+)(in) = a ubiquinol + NAD(+) + 4 H(+)(out)
- NuoD, NADH:ubiquinone oxidoreductase 49 kD subunit (chain D) (COG0649; EC 7.1.1.2): EPR_RS01360 (WP_200763320.1, 410 aa)
  a ubiquinone + NADH + 5 H(+)(in) = a ubiquinol + NAD(+) + 4 H(+)(out)
- NuoK, NADH:ubiquinone oxidoreductase subunit 11 or 4L (chain K) (COG0713; EC 7.1.1.2): EPR_RS01400 (WP_200763336.1, 100 aa)
  a ubiquinone + NADH + 5 H(+)(in) = a ubiquinol + NAD(+) + 4 H(+)(out)
- NuoA, NADH:ubiquinone oxidoreductase subunit 3 (chain A) (COG0838; EC 7.1.1.2): EPR_RS01345 (WP_200763313.1, 130 aa)
  a ubiquinone + NADH + 5 H(+)(in) = a ubiquinol + NAD(+) + 4 H(+)(out)
- NuoJ, NADH:ubiquinone oxidoreductase subunit 6 (chain J) (COG0839; EC 7.1.1.2): EPR_RS01395 (WP_200763335.1, 184 aa)
  a ubiquinone + NADH + 5 H(+)(in) = a ubiquinol + NAD(+) + 4 H(+)(out)
- NuoC, NADH:ubiquinone oxidoreductase 27 kD subunit (chain C) (COG0852; EC 7.1.1.2): EPR_RS01355 (WP_200763318.1, 265 aa)
  a ubiquinone + NADH + 5 H(+)(in) = a ubiquinol + NAD(+) + 4 H(+)(out)
- NuoH, NADH:ubiquinone oxidoreductase subunit 1 (chain H) (COG1005; EC 7.1.1.2): EPR_RS01385 (WP_200763331.1, 331 aa)
  a ubiquinone + NADH + 5 H(+)(in) = a ubiquinol + NAD(+) + 4 H(+)(out)
- NuoN, NADH:ubiquinone oxidoreductase subunit 2 (chain N) (COG1007; EC 7.1.1.2): EPR_RS01415 (WP_200763339.1, 494 aa)
  a ubiquinone + NADH + 5 H(+)(in) = a ubiquinol + NAD(+) + 4 H(+)(out)
- NuoM, NADH:ubiquinone oxidoreductase subunit 4 (chain M) (COG1008; EC 7.1.1.2): EPR_RS01410 (WP_200763338.1, 508 aa)
  a ubiquinone + NADH + 5 H(+)(in) = a ubiquinol + NAD(+) + 4 H(+)(out)
- NuoL, Membrane H+-translocase/NADH:ubiquinone oxidoreductase subunit 5 (chain L)/Multisubunit Na+/H+ antiporter, MnhA subunit (COG1009; EC 7.1.1.2): EPR_RS01405 (WP_200763337.1, 629 aa)
  a ubiquinone + NADH + 5 H(+)(in) = a ubiquinol + NAD(+) + 4 H(+)(out)
- NuoG, NADH dehydrogenase/NADH:ubiquinone oxidoreductase 75 kD subunit (chain G) (COG1034; EC 7.1.1.2): EPR_RS01375 (WP_200763327.1, 757 aa), EPR_RS01380 (WP_200763329.1, 828 aa)
  a ubiquinone + NADH + 5 H(+)(in) = a ubiquinol + NAD(+) + 4 H(+)(out)
- NuoI, Formate hydrogenlyase subunit 6/NADH:ubiquinone oxidoreductase 23 kD subunit (chain I) (COG1143; EC 7.1.1.2): EPR_RS01390 (WP_200763333.1, 202 aa), EPR_RS03900 (WP_200763968.1, 273 aa), EPR_RS07285 (WP_200762578.1, 83 aa)
  a ubiquinone + NADH + 5 H(+)(in) = a ubiquinol + NAD(+) + 4 H(+)(out)
- NuoF, NADH:ubiquinone oxidoreductase, NADH-binding 51 kD subunit (chain F) (COG1894; EC 7.1.1.2): EPR_RS01370 (WP_200763325.1, 666 aa)
  a ubiquinone + NADH + 5 H(+)(in) = a ubiquinol + NAD(+) + 4 H(+)(out)
Not found in this genome: NuoE (COG1905), NDUFA12 (COG3761)

Pathway or system: NADH dehydrogenase.
